Lipid metabolism > glycerolipid biosynthesis > phosphatidylcholine > phosphatidylcholine:diacylglycerol cholinephosphotransferase (PDCT)
Cenchrus purpureus, MapMan bin assignment (PLAZA 5.0)

Identifier: 5.2.5.7
Parent bin: Lipid metabolism > glycerolipid biosynthesis > phosphatidylcholine

Genes assigned to this bin (3):
- GWHGAORA029551
- GWHGAORA056945
- GWHGAORA056954
